# External stimuli response > pathogen > effector-triggered immunity (ETI) network > RIN4-RPM1 immune signalling

Organism: Trifolium pratense
Source: MapMan bin assignment (PLAZA 5.0)

External stimuli response > pathogen > effector-triggered immunity (ETI) network > RIN4-RPM1 immune signalling > RPM1-interacting factor (RIN4) (3):
TPR.G13174, TPR.G17116, TPR.G6437

External stimuli response > pathogen > effector-triggered immunity (ETI) network > RIN4-RPM1 immune signalling > RIN4-regulatory factor (GCN4) (2):
TPR.G2271, TPR.G4545

Identifier: 26.9.2.2
Parent bin: External stimuli response > pathogen > effector-triggered immunity (ETI) network
Child terms with annotated genes: External stimuli response > pathogen > effector-triggered immunity (ETI) network > RIN4-RPM1 immune signalling > RPM1-interacting factor (RIN4) (3); External stimuli response > pathogen > effector-triggered immunity (ETI) network > RIN4-RPM1 immune signalling > RIN4-regulatory factor (GCN4) (2)
